Atcay
Organism: Rattus norvegicus (translated from human by orthology)
Evidence: text mining, prediction, high-throughput screens or automatic expansion of pathway diagrams; not curated as such by hand
Identifier: Q1M168
Protein name: Caytaxin

Text-mined or predicted regulation:
A0A8I5ZSJ5 induces transcription of Atcay [ExTRI; PMID 17644000]
Transcription factors without a cited paper, each regulates transcription of Atcay: A0A8I5ZMQ8, Egr1 [PAZAR, DoRothEA confidence D]; Ep300 [ENCODE-distal]; Zfp263 [HOCOMOCO, JASPAR, PAZAR, DoRothEA confidence C]